DNA replication - Physeter macrocephalus (sperm whale)
KEGG pathway pcad03030
Organism: Physeter macrocephalus (sperm whale) (Eukaryotes > Animals > Mammals > Artiodactyla)
The steps and any description are KEGG's general ones. This genome's genes are matched to them by orthology.
Class: Genetic Information Processing > Replication and repair

A complex network of interacting proteins and enzymes is required for DNA replication. Generally, DNA replication follows a multistep enzymatic pathway. At the DNA replication fork, a DNA helicase (DnaB or MCM complex) precedes the DNA synthetic machinery and unwinds the duplex parental DNA in cooperation with the SSB or RPA. On the leading strand, replication occurs continuously in a 5 to 3 direction, whereas on the lagging strand, DNA replication occurs discontinuously by synthesis and joining of short Okazaki fragments. In prokaryotes, the leading strand replication apparatus consists of a DNA polymerase (pol III core), a sliding clamp (beta), and a clamp loader (gamma delta complex). The DNA primase (DnaG) is needed to form RNA primers. Normally, during replication of the lagging-strand DNA template, an RNA primer is removed either by an RNase H or by the 5 to 3 exonuclease activity of DNA pol I, and the DNA ligase joins the Okazaki fragments. In eukaryotes, three DNA polymerases (alpha, delta, and epsilon) have been identified. DNA primase forms a permanent complex with DNA polymerase alpha. PCNA and RFC function as a clamp and a clamp loader. FEN 1 and RNase H1 remove the RNA from the Okazaki fragments and DNA ligase I joins the DNA.

## Genes
- RPA2 (102973407): replication protein A 32 kDa subunit isoform X1 [K10739]
- POLA1 (102973620): DNA polymerase alpha catalytic subunit isoform X1 [K02320; EC 2.7.7.7]
- RPA3 (102973892): replication protein A 14 kDa subunit isoform X1 [K10740]
- RNASEH2B (102974317): ribonuclease H2 subunit B isoform X5 [K10744]
- RNASEH2C (102974488): ribonuclease H2 subunit C [K10745]
- MCM2 (102974664): DNA replication licensing factor MCM2 [K02540; EC 5.6.2.3]
- POLD2 (102975526): DNA polymerase delta subunit 2 [K02328]
- MCM5 (102975600): DNA replication licensing factor MCM5 isoform X1 [K02209; EC 5.6.2.3]
- MCM7 (102975663): DNA replication licensing factor MCM7 isoform X1 [K02210; EC 5.6.2.3]
- POLE2 (102975920): DNA polymerase epsilon subunit 2 isoform X1 [K02325; EC 2.7.7.7]
- RPA1 (102976284): replication protein A 70 kDa DNA-binding subunit isoform X1 [K07466]
- POLE3 (102976987): DNA polymerase epsilon subunit 3 [K02326; EC 2.7.7.7]
- POLD3 (102977443): DNA polymerase delta subunit 3 isoform X3 [K03504]
- POLD4 (102978355): DNA polymerase delta subunit 4 [K03505]
- MCM3 (102979240): DNA replication licensing factor MCM3 [K02541; EC 5.6.2.3]
- 102980166: proliferating cell nuclear antigen-like [K04802]
- RFC5 (102980467): replication factor C subunit 5 [K10756]
- RFC2 (102980871): replication factor C subunit 2 [K10755]
- SSBP1 (102981829): single-stranded DNA-binding protein, mitochondrial isoform X1 [K03111]
- POLD1 (102982946): DNA polymerase delta catalytic subunit isoform X1 [K02327; EC 2.7.7.7]
- RFC1 (102983114): replication factor C subunit 1 isoform X1 [K10754]
- POLE4 (102983674): DNA polymerase epsilon subunit 4 isoform X3 [K03506; EC 2.7.7.7]
- MCM4 (102984273): DNA replication licensing factor MCM4 [K02212; EC 5.6.2.3]
- POLA2 (102985271): DNA polymerase alpha subunit B isoform X3 [K02321]
- 102986298: ribonuclease H2 subunit B [K10744]
- POLE (102986727): DNA polymerase epsilon catalytic subunit A isoform X4 [K02324; EC 2.7.7.7]
- 102987455: replication protein A 32 kDa subunit-like [K10739]
- RFC4 (102987713): replication factor C subunit 4 [K10755]
- PRIM1 (102987882): DNA primase small subunit [K02684; EC 2.7.7.102]
- FEN1 (102988491): flap endonuclease 1 [K04799; EC 3.1.-.-]
- MCM6 (102988701): DNA replication licensing factor MCM6 isoform X1 [K02542; EC 5.6.2.3]
- SLC25A16 (102988942): solute carrier family 25 member 16 isoform X1 [K10742; EC 5.6.2.3, 3.1.-.-]
- 102989305: DNA polymerase epsilon subunit 4-like [K03506; EC 2.7.7.7]
- RNASEH1 (102989678): ribonuclease H1 isoform X1 [K03469; EC 3.1.26.4]
- RFC3 (102989998): replication factor C subunit 3 isoform X2 [K10756]
- LIG1 (102990379): DNA ligase 1 isoform X1 [K10747; EC 6.5.1.1, 6.5.1.6, 6.5.1.7]
- PCNA (102992318): proliferating cell nuclear antigen [K04802]
- RNASEH2A (102993378): ribonuclease H2 subunit A isoform X1 [K10743; EC 3.1.26.4]
- PRIM2 (102994060): DNA primase large subunit isoform X1 [K02685]
- 102995487: DNA primase large subunit [K02685]
- RPA4 (102996166): replication protein A 30 kDa subunit [K10741]
- 112061949: DNA polymerase delta subunit 2-like [K02328]
- 114485382: replication factor C subunit 2-like [K10755]
